Glycogen biosynthesis in Candidatus Pseudoramibacter fermentans

Class: Glycan biosynthesis. Proteins placed by automatic annotation (unreviewed entries).

Member: glucose-1-phosphate adenylyltransferase (EC 2.7.7.27). Genes: glgC (FRC53_04555, A0A6L5GS81)
  alpha-D-glucose 1-phosphate + ATP + H(+) = ADP-alpha-D-glucose + diphosphate [RHEA:12120]
Member: starch synthase (EC 2.4.1.21). Genes: glgA (FRC53_04545, A0A6L5GRD6)
  [(1->4)-alpha-D-glucosyl](n) + ADP-alpha-D-glucose = [(1->4)-alpha-D-glucosyl](n+1) + ADP + H(+) [RHEA:18189]
Other members. Genes: glgB (FRC53_04565, A0A6L5GRJ1), glgB (FRC53_08375, A0A6L5GT15)
